Transport, Outer Membrane Porin in Pseudovibrio ascidiaceicola DSM 16392
Subsystem of EMBL GEMs Pseudovibrio ascidiaceicola DSM 16392, a genome-scale metabolic model of Pseudovibrio ascidiaceicola DSM 16392. It holds 87 reactions and 4 genes.
The model file names no subsystems; reactions are grouped by the subsystem or pathway that their identifiers have in BiGG, VMH, KEGG or MetaCyc, so a group may be only a fragment of its pathway.

1. 23cAMP transport via diffusion (extracellular to periplasm)
   2',3'-Cyclic AMP [extracellular space] ⇌ 2',3'-Cyclic AMP [periplasm]

2. 23cCMP transport via diffusion (extracellular to periplasm)
   2',3'-Cyclic CMP [extracellular space] ⇌ 2',3'-Cyclic CMP [periplasm]

3. 23cGMP transport via diffusion (extracellular to periplasm)
   2',3'-Cyclic GMP [extracellular space] ⇌ 2',3'-Cyclic GMP [periplasm]

4. 23cUMP transport via diffusion (extracellular to periplasm)
   2',3'-Cyclic UMP [extracellular space] ⇌ 2',3'-Cyclic UMP [periplasm]

5. 2,3-diaminopropionate transport via diffusion
   2,3-diaminopropionate [extracellular space] ⇌ 2,3-diaminopropionate [periplasm]

6. D Glycerate 2 phosphate transport via diffusion extracellular to periplasm
   D-Glycerate 2-phosphate [extracellular space] ⇌ D-Glycerate 2-phosphate [periplasm]
   Genes: WP_093522135.1

7. 3 hydroxyphenylacetic acid transport via diffusion extracellular to periplasm
   3 Hydroxyphenylacetic acid [extracellular space] ⇌ 3 Hydroxyphenylacetic acid [periplasm]
   Genes: WP_093519201.1 or WP_093522135.1

8. 3 Phospho D glycerate transport via diffusion extracellular to periplasm
   3-Phospho-D-glycerate [extracellular space] ⇌ 3-Phospho-D-glycerate [periplasm]
   Genes: WP_093522135.1

9. 4-aminobutyrate transport via diffusion (extracellular to periplasm)
   4-Aminobutanoate [extracellular space] ⇌ 4-Aminobutanoate [periplasm]

10. Cisaconitat transport via diffusion extracellular to periplasm
   Cis-Aconitate [extracellular space] ⇌ Cis-Aconitate [periplasm]
   Genes: WP_093522135.1

11. Acetate transport via diffusion (extracellular to periplasm)
   Acetate [extracellular space] ⇌ Acetate [periplasm]
   Genes: WP_063309693.1

12. L-alanine transport via diffusion (extracellular to periplasm)
   L-Alanine [extracellular space] ⇌ L-Alanine [periplasm]

13. Arsenite transport via diffusion (extracellular to periplasm)
   Arsenite [extracellular space] ⇌ Arsenite [periplasm]

14. L-aspartate transport via diffusion (extracellular to periplasm)
   L-Aspartate [extracellular space] ⇌ L-Aspartate [periplasm]

15. Butyrate transport via diffusion (extracellular to periplasm)
   Butyrate (n-C4:0) [extracellular space] ⇌ Butyrate (n-C4:0) [periplasm]
   Genes: WP_063309693.1

16. Calcium (Ca+2) transport via diffusion (extracellular to periplasm), EC 3.6.3.8
   Calcium [extracellular space] ⇌ Calcium [periplasm]
   Genes: WP_063309693.1

17. Choline transport via diffusion (extracellular to periplasm)
   Choline [extracellular space] ⇌ Choline [periplasm]

18. Cellobiose transport transport via diffusion extracellular to periplasm
   Cellobiose [extracellular space] ⇌ Cellobiose [periplasm]
   Genes: WP_093519201.1 or WP_093522135.1

19. Cellobiose transport via permease
   Cellobiose [periplasm] → Cellobiose [cytosol]

20. Chloride (Cl-1) transport via diffusion (extracellular to periplasm)
   Chloride [extracellular space] ⇌ Chloride [periplasm]
   Genes: WP_063309693.1

21. CO2 transport via diffusion (extracellular to periplasm)
   CO2 [extracellular space] ⇌ CO2 [periplasm]
   Genes: WP_063309693.1

22. Cobalt (Co+2) transport via diffusion (extracellular to periplasm)
   Co2+ [extracellular space] ⇌ Co2+ [periplasm]
   Genes: WP_063309693.1

23. Copper (Cu+2) transport via diffusion (extracellular to periplasm)
   Cu2+ [extracellular space] ⇌ Cu2+ [periplasm]
   Genes: WP_063309693.1

24. Copper (Cu+1) transport via diffusion (extracellular to periplasm)
   Cu+ [extracellular space] ⇌ Cu+ [periplasm]
   Genes: WP_063309693.1

25. Cytidine transport via diffusion (extracellular to periplasm)
   Cytidine [extracellular space] ⇌ Cytidine [periplasm]

26. D-arabinose transport via diffusion (extracellular to periplasm)
   D Arabinose [extracellular space] ⇌ D Arabinose [periplasm]
   Genes: WP_093519201.1 or WP_093522135.1

27. Decanoate transport via diffusion (extracellular to periplasm)
   Decanoate (n-C10:0) [extracellular space] ⇌ Decanoate (n-C10:0) [periplasm]

28. Deoxyribose transport via diffusion extracellular to periplasm
   Deoxyribose [extracellular space] ⇌ Deoxyribose [periplasm]
   Genes: WP_093522135.1

29. Ethanol transport via diffusion (extracellular to periplasm)
   Ethanol [extracellular space] ⇌ Ethanol [periplasm]
   Genes: WP_063309693.1

30. Iron (II) transport via diffusion (extracellular to periplasm)
   Fe2+ [extracellular space] ⇌ Fe2+ [periplasm]
   Genes: WP_063309693.1

31. Iron (III) transport via diffusion (extracellular to periplasm)
   Fe3+ [extracellular space] ⇌ Fe3+ [periplasm]
   Genes: WP_063309693.1

32. Formamide transport via diffusion extracellular to periplasm
   Formamide [extracellular space] ⇌ Formamide [periplasm]
   Genes: WP_093522135.1

33. Formate transport via diffusion (extracellular to periplasm)
   Formate [extracellular space] ⇌ Formate [periplasm]
   Genes: WP_063309693.1

34. D-fructose transport via diffusion (extracellular to periplasm)
   D-Fructose [extracellular space] ⇌ D-Fructose [periplasm]

35. Glycero-3-phosphocholine transport via diffusion (extracellular to periplasm)
   Sn-Glycero-3-phosphocholine [extracellular space] ⇌ Sn-Glycero-3-phosphocholine [periplasm]

36. Glycerophosphserine transport via diffusion (extracellular to periplasm)
   Glycerophosphoserine [extracellular space] ⇌ Glycerophosphoserine [periplasm]

37. D-galacturonate transport via diffusion (extracellular to periplasm)
   D-Galacturonate [extracellular space] ⇌ D-Galacturonate [periplasm]
   Genes: WP_063309693.1

38. Glucose transport via diffusion (extracellular to periplasm)
   D-Glucose [extracellular space] ⇌ D-Glucose [periplasm]

39. D-glucuronat transport via diffusion (extracellular to periplasm)
   D-Glucuronate [extracellular space] ⇌ D-Glucuronate [periplasm]
   Genes: WP_063309693.1

40. Glycine betaine transport via diffusion (extracellular to periplasm)
   Glycine betaine [extracellular space] ⇌ Glycine betaine [periplasm]

41. Glycerol-2-phosphate transport via diffusion (extracellular to periplasm)
   Glycerol 2-phosphate [extracellular space] ⇌ Glycerol 2-phosphate [periplasm]

42. Glycerol transport via diffusion (extracellular to periplasm)
   Glycerol [extracellular space] ⇌ Glycerol [periplasm]
   Genes: WP_063309693.1

43. Glycine transport via diffusion (extracellular to periplasm)
   Glycine [extracellular space] ⇌ Glycine [periplasm]

44. Guanosine transport via diffusion (extracellular to periplasm)
   Guanosine [extracellular space] ⇌ Guanosine [periplasm]

45. H2O transport via diffusion (extracellular to periplasm)
   H2O [extracellular space] ⇌ H2O [periplasm]
   Genes: WP_063309693.1 or WP_093520104.1 (can also be spontaneous)

46. Hydrogen transport via diffusion (extracellular to periplasm)
   H2 [extracellular space] ⇌ H2 [periplasm]
   Genes: WP_063309693.1

47. L-histidine transport via diffusion (extracellular to periplasm)
   L-Histidine [extracellular space] ⇌ L-Histidine [periplasm]

48. Proton transport via diffusion (extracellular to periplasm)
   H+ [extracellular space] ⇌ H+ [periplasm]
   Genes: WP_063309693.1

49. Hypoxanthine transport via diffusion (extracellular to periplasm)
   Hypoxanthine [extracellular space] ⇌ Hypoxanthine [periplasm]
   Genes: WP_063309693.1

50. Citrate transport via diffusion extracellular to periplasm
   Isocitrate [extracellular space] ⇌ Isocitrate [periplasm]
   Genes: WP_093522135.1

51. L-isoleucine transport via diffusion (extracellular to periplasm)
   L-Isoleucine [extracellular space] ⇌ L-Isoleucine [periplasm]
   Genes: WP_063309693.1

52. Potassium transport via diffusion (extracellular to periplasm)
   Potassium [extracellular space] ⇌ Potassium [periplasm]
   Genes: WP_063309693.1

53. L-leucine transport via diffusion (extracellular to periplasm)
   L-Leucine [extracellular space] ⇌ L-Leucine [periplasm]
   Genes: WP_063309693.1

54. L-lysine transport via diffusion (extracellular to periplasm)
   L-Lysine [extracellular space] ⇌ L-Lysine [periplasm]
   Genes: WP_063309693.1

55. Methanol transport via diffusion (extracellular to periplasm)
   Methanol [extracellular space] ⇌ Methanol [periplasm]
   Genes: WP_063309693.1

56. L-methionine transport via diffusion (extracellular to periplasm)
   L-Methionine [extracellular space] ⇌ L-Methionine [periplasm]

57. Magnesium (Mg+2) transport via diffusion (extracellular to periplasm)
   Magnesium [extracellular space] ⇌ Magnesium [periplasm]
   Genes: WP_063309693.1

58. Manganese (Mn+2) transport via diffusion (extracellular to periplasm)
   Mn2+ [extracellular space] ⇌ Mn2+ [periplasm]
   Genes: WP_063309693.1

59. Molybdate transport via diffusion (extracellular to periplasm)
   Molybdate [extracellular space] ⇌ Molybdate [periplasm]
   Genes: WP_063309693.1

60. Methanesulfonate transport via diffusion (extracellular to periplasm)
   Methanesulfonate [extracellular space] ⇌ Methanesulfonate [periplasm]
   Genes: WP_063309693.1

61. Nitrious oxide transport via diffusion (extracellular to periplasm)
   Nitrous oxide [extracellular space] ⇌ Nitrous oxide [periplasm]

62. Sodium transport via diffusion (extracellular to periplasm)
   Sodium [extracellular space] ⇌ Sodium [periplasm]
   Genes: WP_063309693.1

63. Ammonia transport via diffusion (extracellular to periplasm)
   Ammonium [extracellular space] ⇌ Ammonium [periplasm]
   Genes: WP_063309693.1 (can also be spontaneous)

64. Nickel transport via diffusion (extracellular to periplasm)
   Nickel [extracellular space] ⇌ Nickel [periplasm]
   Genes: WP_063309693.1

65. Nitrite transport via diffusion (extracellular to periplasm)
   Nitrite [extracellular space] ⇌ Nitrite [periplasm]
   Genes: WP_063309693.1

66. Nitrate transport via diffusion (extracellular to periplasm)
   Nitrate [extracellular space] ⇌ Nitrate [periplasm]
   Genes: WP_063309693.1

67. Oxaloacetate transport via diffusion extracellular to periplasm, EC 5.3.2.2
   Oxaloacetate [extracellular space] ⇌ Oxaloacetate [periplasm]
   Genes: WP_093522135.1

68. Octanoate transport via diffusion (extracellular to periplasm)
   Octanoate (n-C8:0) [extracellular space] ⇌ Octanoate (n-C8:0) [periplasm]

69. Phosphate transport via diffusion (extracellular to periplasm)
   Phosphate [extracellular space] ⇌ Phosphate [periplasm]
   Genes: WP_063309693.1

70. Propionate transport via diffusion
   Propionate (n-C3:0) [extracellular space] ⇌ Propionate (n-C3:0) [periplasm]
   Genes: WP_063309693.1

71. 3-phenylpropionate transport via diffusion (extracellular to periplasm)
   Phenylpropanoate [extracellular space] ⇌ Phenylpropanoate [periplasm]

72. L-Prolinylglycine transport via diffusion (extracellular to periplasm)
   L-Prolinylglycine [extracellular space] ⇌ L-Prolinylglycine [periplasm]

73. Pyruvate transport via diffusion (extracellular to periplasm)
   Pyruvate [extracellular space] ⇌ Pyruvate [periplasm]
   Genes: WP_063309693.1

74. Raffinose transport transport via diffusion extracellular to periplasm
   Raffinose [extracellular space] ⇌ Raffinose [periplasm]
   Genes: WP_093519201.1 or WP_093522135.1

75. Ribose transport via diffusion (extracellular to periplasm)
   D-Ribose [extracellular space] ⇌ D-Ribose [periplasm]

76. Sulfate transport via diffusion (extracellular to periplasm)
   Sulfate [extracellular space] ⇌ Sulfate [periplasm]
   Genes: WP_063309693.1

77. D Tagatose transport via diffusion extracellular to periplasm
   D-Tagatose [extracellular space] ⇌ D-Tagatose [periplasm]
   Genes: WP_093522135.1

78. D-tartrate transport via diffusion (extracellular to periplasm)
   D-tartrate [extracellular space] ⇌ D-tartrate [periplasm]

79. Taurine transport via diffusion (extracellular to periplasm)
   Taurine [extracellular space] ⇌ Taurine [periplasm]
   Genes: WP_063309693.1

80. Tetrathionate transport via diffusion extracellular to periplasm
   Tetrathionate [extracellular space] ⇌ Tetrathionate [periplasm]
   Genes: WP_093522135.1

81. L-threonine transport via diffusion (extracellular to periplasm)
   L-Threonine [extracellular space] ⇌ L-Threonine [periplasm]

82. Trimethylamine N-oxide transport via diffusion (extracellular to periplasm)
   Trimethylamine N-oxide [extracellular space] ⇌ Trimethylamine N-oxide [periplasm]

83. Trimethylamine transport via diffusion (extracellular to periplasm)
   Trimethylamine [extracellular space] ⇌ Trimethylamine [periplasm]

84. L-tryptophan transport via diffusion (extracellular to periplasm)
   L-Tryptophan [extracellular space] ⇌ L-Tryptophan [periplasm]

85. Thiosulfate transport via diffusion (extracellular to periplasm)
   Thiosulfate [extracellular space] ⇌ Thiosulfate [periplasm]
   Genes: WP_063309693.1

86. L-valine transport via diffusion (extracellular to periplasm)
   L-Valine [extracellular space] ⇌ L-Valine [periplasm]
   Genes: WP_063309693.1

87. Zinc (Zn+2) transport via diffusion (extracellular to periplasm)
   Zinc [extracellular space] ⇌ Zinc [periplasm]
   Genes: WP_063309693.1